# External stimuli response > symbiont > lipid biosynthesis > glycerol-3-phosphate acyl transferase (RAM2)

Organism: Tripterygium wilfordii
Source: MapMan bin assignment (PLAZA 5.0)

Genes assigned to this bin (2):
- TWI12G1027
- TWI56G0234

Identifier: 26.10.3.2
Parent bin: External stimuli response > symbiont > lipid biosynthesis
